Pathway: Cysteine and methionine metabolism - Leifsonia xyli subsp. xyli CTCB07
KEGG pathway lxx00270
Organism: Leifsonia xyli subsp. xyli CTCB07 (Prokaryotes > Bacteria > Actinomycetota > Leifsonia)
The steps and any description are KEGG's general ones. This genome's genes are matched to them by orthology.
Class: Metabolism > Amino acid metabolism

Methionine biosynthesis, aspartate => homoserine => methionine (module M00017, partly present)
Step 1: L-Aspartate => 4-Phospho-L-aspartate. ATP + L-Aspartate <=> ADP + 4-Phospho-L-aspartate (R00480, EC 2.7.2.4). Catalysed by aspartate kinase: lysC (Lxx03450).
Step 2: 4-Phospho-L-aspartate => L-Aspartate 4-semialdehyde. L-Aspartate 4-semialdehyde + Orthophosphate + NADP+ <=> 4-Phospho-L-aspartate + NADPH + H+ (R02291, EC 1.2.1.11). Catalysed by aspartate-semialdehyde dehydrogenase: asd (Lxx03460).
Step 3: L-Aspartate 4-semialdehyde <=> L-Homoserine. L-Homoserine + NAD+ <=> L-Aspartate 4-semialdehyde + NADH + H+ (R01773, EC 1.1.1.3). Catalysed by homoserine dehydrogenase: thrA (Lxx06870). Alternatively: L-Homoserine + NADP+ <=> L-Aspartate 4-semialdehyde + NADPH + H+ (R01775, EC 1.1.1.3). Catalysed by homoserine dehydrogenase: thrA.
Step 4: L-Homoserine <=> O-Succinyl-L-homoserine. Succinyl-CoA + L-Homoserine <=> CoA + O-Succinyl-L-homoserine (R01777, EC 2.3.1.46). Catalysed by homoserine O-acetyltransferase/O-succinyltransferase: metA (Lxx18950).
Step 5: O-Succinyl-L-homoserine => L-Cystathionine. O-Succinyl-L-homoserine + L-Cysteine <=> L-Cystathionine + Succinate (R03260, EC 2.5.1.48). Catalysed by cystathionine gamma-synthase: metB (Lxx03230).
Step 6: From the product of step 3: L-Homoserine => O-Phospho-L-homoserine. ATP + L-Homoserine <=> ADP + O-Phospho-L-homoserine (R01771, EC 2.7.1.39). Catalysed by homoserine kinase: thrB (Lxx06890).
Step 7: O-Phospho-L-homoserine => L-Cystathionine. Reaction R13363. No gene is listed for this step.
Step 8: L-Cystathionine => L-Homocysteine. Reaction R01286. No gene is listed for this step.
Step 9: L-Homocysteine => L-Methionine. Reaction R00946 or R04405. No gene is listed for this step.

Methionine degradation (module M00035, partly present)
Step 1: L-Methionine => S-Adenosyl-L-methionine. Orthophosphate + Diphosphate + S-Adenosyl-L-methionine <=> ATP + L-Methionine + H2O (R00177, EC 2.5.1.6). Catalysed by S-adenosylmethionine synthetase: metK (Lxx11150).
Step 2: S-Adenosyl-L-methionine => S-Adenosyl-L-homocysteine. Reaction R04858. No gene is listed for this step.
Step 3: S-Adenosyl-L-homocysteine => L-Homocysteine. Reaction R00192. No gene is listed for this step.
Step 4: L-Serine + L-Homocysteine => L-Cystathionine. L-Serine + L-Homocysteine <=> L-Cystathionine + H2O (R01290, EC 4.2.1.22). Catalysed by cystathionine beta-synthase: cysM2 (Lxx17700).

Further reactions
L-Serine <=> O-Acetyl-L-serine. L-Serine + Acetyl-CoA <=> O-Acetyl-L-serine + CoA (R00586, EC 2.3.1.30). Catalysed by serine O-acetyltransferase: cysE (Lxx06920).
Methanethiol => L-Methionine. O-Acetyl-L-homoserine + Methanethiol <=> L-Methionine + Acetate (R00651, EC 2.5.1.49). Catalysed by O-acetylhomoserine (thiol)-lyase: cysD (Lxx18930).
L-Homoserine => O-Acetyl-L-homoserine. Acetyl-CoA + L-Homoserine <=> CoA + O-Acetyl-L-homoserine (R01776, EC 2.3.1.31). Catalysed by homoserine O-acetyltransferase/O-succinyltransferase: metA.
O-Acetyl-L-homoserine => L-Homocysteine. O-Acetyl-L-homoserine + Hydrogen sulfide <=> L-Homocysteine + Acetate (R01287, EC 2.5.1.49). Catalysed by O-acetylhomoserine (thiol)-lyase: cysD.
O-Acetyl-L-homoserine => L-Homocysteine. O-Acetyl-L-homoserine + Thiosulfate + Thioredoxin + H+ <=> L-Homocysteine + Sulfite + Thioredoxin disulfide + Acetate (R02026). Catalysed by cystathionine gamma-synthase: metB; O-acetylhomoserine (thiol)-lyase: cysD.
O-Acetyl-L-homoserine => L-Cystathionine. O-Acetyl-L-homoserine + L-Cysteine <=> L-Cystathionine + Acetate (R03217, EC 2.5.1.48). Catalysed by cystathionine gamma-synthase: metB.
O-Succinyl-L-homoserine => 2-Oxobutanoate. O-Succinyl-L-homoserine + H2O <=> 2-Oxobutanoate + Succinate + Ammonia (R00999, EC 2.5.1.48). Catalysed by cystathionine gamma-synthase: metB.
2-Oxobutanoate <=> (S)-2-Aminobutanoate. (S)-2-Aminobutanoate + 2-Oxoglutarate <=> 2-Oxobutanoate + L-Glutamate (R10991, EC 2.6.1.42). Catalysed by branched-chain amino acid aminotransferase: ilvE (Lxx13120).
O-Succinyl-L-homoserine => L-Homocysteine. O-Succinyl-L-homoserine + Hydrogen sulfide <=> L-Homocysteine + Succinate (R01288, EC 2.5.1.48). Catalysed by cystathionine gamma-synthase: metB.
Mercaptopyruvate => Pyruvate. Mercaptopyruvate + Thioredoxin <=> Hydrogen sulfide + Pyruvate + Thioredoxin disulfide (R03105, EC 2.8.1.2). Catalysed by thiosulfate/3-mercaptopyruvate sulfurtransferase: sseA (Lxx10550).
O-Phospho-L-serine <=> 3-Phosphonooxypyruvate. O-Phospho-L-serine + 2-Oxoglutarate <=> 3-Phosphonooxypyruvate + L-Glutamate (R04173, EC 2.6.1.52). Catalysed by phosphoserine aminotransferase: serC (Lxx17890).
3-Phosphonooxypyruvate <=> 3-Phospho-D-glycerate. 3-Phospho-D-glycerate + NAD+ <=> 3-Phosphonooxypyruvate + NADH + H+ (R01513, EC 1.1.1.95). Catalysed by D-3-phosphoglycerate dehydrogenase / 2-oxoglutarate reductase: serA (Lxx13140).
